Protoporphyrin-IX biosynthesis in Gossypium raimondii

Class: Porphyrin-containing compound metabolism. Proteins placed by automatic annotation (unreviewed entries).

Sub-pathway: 5-aminolevulinate from L-glutamyl-tRNA(Glu)
Step 1 of 2: glutamyl-tRNA reductase (EC 1.2.1.70). Genes: B456_002G137800 (A0A0D2Q601), B456_009G225900 (A0A0D2TPE3)
  (S)-4-amino-5-oxopentanoate + tRNA(Glu) + NADP(+) = L-glutamyl-tRNA(Glu) + NADPH + H(+) [RHEA:12344]
Step 2 of 2: glutamate-1-semialdehyde 2,1-aminomutase (EC 5.4.3.8). Genes: B456_003G119100 (A0A0D2MMQ9), B456_001G055800 (A0A0D2N5V6)
  (S)-4-amino-5-oxopentanoate = 5-aminolevulinate [RHEA:14265]

Sub-pathway: coproporphyrinogen-III from 5-aminolevulinate
Step 1 of 4: porphobilinogen synthase (EC 4.2.1.24). Genes: B456_009G246200 (A0A0D2S7L4)
  2 5-aminolevulinate = porphobilinogen + 2 H2O + H(+) [RHEA:24064]
Step 3 of 4: uroporphyrinogen-III synthase (EC 4.2.1.75). Genes: B456_009G209500 (A0A0D2QJX8)
  hydroxymethylbilane = uroporphyrinogen III + H2O [RHEA:18965]
Step 4 of 4: uroporphyrinogen decarboxylase (EC 4.1.1.37). Genes: B456_002G060900 (A0A0D2R1G2), B456_009G294500 (A0A0D2SAB6), B456_009G367900 (A0A0D2U159)
  uroporphyrinogen III + 4 H(+) = coproporphyrinogen III + 4 CO2 [RHEA:19865]

Sub-pathway: protoporphyrinogen-IX from coproporphyrinogen-III (O2 route)
Step 1 of 1: coproporphyrinogen oxidase (EC 1.3.3.3). Genes: B456_007G172100 (A0A0D2PAS9), B456_001G214600 (A0A0D2PV13), B456_004G062500 (A0A0D2RUC0)
  coproporphyrinogen III + O2 + 2 H(+) = protoporphyrinogen IX + 2 CO2 + 2 H2O [RHEA:18257]

Sub-pathway: protoporphyrin-IX from protoporphyrinogen-IX
Step 1 of 1: protoporphyrinogen oxidase (EC 1.3.3.4). Genes: B456_012G088600 (A0A0D2S037), B456_007G117800 (A0A0D2SID4)
  protoporphyrinogen IX + 3 O2 = protoporphyrin IX + 3 H2O2 [RHEA:25576]

Not placed at a step:
Other members. Genes: B456_005G211000 (A0A0D2RJ21), B456_010G110900 (A0A0D2UCC0), B456_012G134300 (A0A0D2V629)
